MMP9: predicted functional interactions
Reactome functional interaction network. Organism: Homo sapiens.

- MMP9 has a predicted functional interaction (classifier score) with FN1 (0.92), MMP10 (0.91), MMP11 (0.91), MMP14 (0.91), MMP2 (0.96), MMP27 (0.91), MMP3 (0.96), MMP8 (0.92), TGFB1 (0.92), THBS1 (0.91).